Pathway: Pentose and glucuronate interconversions - Natronorubrum daqingense
KEGG pathway hda00040
Organism: Natronorubrum daqingense (Prokaryotes > Archaea > Methanobacteriota > Natronorubrum)
Genes are placed on KEGG's reference pathway by orthology. The organism may not use every step.
Class: Metabolism > Carbohydrate metabolism

Reactions
* UDP-glucose <=> UDP-glucuronate. UDP-glucose + H2O + 2 NAD+ <=> UDP-glucuronate + 2 NADH + 2 H+ (R00286, EC 1.1.1.22). Catalysed by UDPglucose 6-dehydrogenase: BB347_09555.
* D-Xylose => D-Xylono-1,4-lactone. D-Xylose + NADP+ <=> D-Xylono-1,4-lactone + NADPH + H+ (R12643, EC 1.1.1.424). Catalysed by D-xylose 1-dehydrogenase (NADP+, D-xylono-1,4-lactone-forming): BB347_11275.
* 4-Deoxy-L-threo-hex-4-enopyranuronate <=> 5-Dehydro-4-deoxy-D-glucuronate (R13196, EC 4.2.99.25). Catalysed by unsaturated pyranuronate lyase: BB347_11240.
